# Vesicle trafficking > autophagosome formation > cargo recruitment > ATI1/2 autophagic adapter protein

Organism: Arabidopsis thaliana
Source: MapMan bin assignment (Mercator4 X4, Ensembl Plants 39)

Genes assigned to this bin (2):
- ATI1 (mesoderm induction early response protein)
- ATI2 (mesoderm induction early response protein)

Identifier: 22.5.4.3
Parent bin: Vesicle trafficking > autophagosome formation > cargo recruitment
